AGORA2 Coprococcus comes ERR1022427: Butanoate metabolism
Organism: Coprococcus comes ERR1022427
7 reactions and 4 genes.

1. acyl-CoA dehydrogenase (butanoyl-CoA)
   crotonoyl-CoA(4-) + H+ + NADH -> Butanoyl-CoA + NAD+  (cytosol)
   Genes: ERR1022427.contigs.RAST.CDS.3260

2. Conversion of crotonoyl-CoA to butyryl-CoA by Bcd-Etf complex
   crotonoyl-CoA(4-) + Oxidized ferredoxin + 2 H+ + 2 NADH <-> Butanoyl-CoA + Reduced ferredoxin + 2 NAD+  (cytosol)

3. Phosphate butyryltransferase (EC 2.3.1.19)
   Butanoyl-CoA + phosphate <-> Butanoyl phosphate + CoA  (cytosol)
   Genes: ERR1022427.contigs.RAST.CDS.3264

4. Butyrate kinase, reversible, EC 2.7.2.7
   ATP + Butyrate <-> ADP + Butanoyl phosphate  (cytosol)
   Genes: ERR1022427.contigs.RAST.CDS.3265

5. Ferredoxin:NAD oxidoreductase, generating a proton motive force, EC 1.18.1.3
   Reduced ferredoxin [cytosol] + NAD+ [cytosol] <-> Oxidized ferredoxin [cytosol] + H+ [extracellular space] + NADH [cytosol]

6. acetoacetyl-CoA reductase reversible
   Acetoacetyl-CoA + H+ + NADPH -> (S)-3-hydroxybutanoyl-CoA(4-) + NADP+  (cytosol)
   Genes: ERR1022427.contigs.RAST.CDS.3261

7. (S)-3-Hydroxybutanoyl-coa[c] 3-epimerase, EC 5.1.2.3
   (S)-3-hydroxybutanoyl-CoA(4-) <-> (R)-3-hydroxybutanoyl-CoA(4-)  (cytosol)

Genes: ERR1022427.contigs.RAST.CDS.3260, ERR1022427.contigs.RAST.CDS.3265, ERR1022427.contigs.RAST.CDS.3264, ERR1022427.contigs.RAST.CDS.3261